Reactions with no subsystem in Deinococcus soli Cha et al 2016 N5
Subsystem of EMBL GEMs Deinococcus soli Cha et al 2016 N5, a genome-scale metabolic model of Deinococcus soli Cha et al 2016 N5. It holds 18 reactions and 10 genes.

1. Arsenate reductase (thioredoxin) (ASR2), EC 1.20.4.4
   Arsenate + Reduced thioredoxin → Arsenite + H2O + Oxidized thioredoxin  (cytosol)

2. 3 hydroxyacyl CoA dehydratase  3 hydroxydodecanoyl CoA (ECOAH5_2)
   (S)-3-Hydroxydodecanoyl-CoA ⇌ H2O + Trans Dodec 2 enoyl CoA  (cytosol)
   Genes: WP_046844182.1

3. Carboxylic acid dissociation (H2CO3D2)
   H+ + Bicarbonate ⇌ Carbonic acid  (cytosol)

4. 3 hydroxyacyl CoA dehydrogenase  acetoacetyl CoA (HACD1_2)
   Acetoacetyl-CoA + H+ + NADH ⇌ NAD+ + S 3 Hydroxybutyryl CoA  (cytosol)
   Genes: WP_046842633.1 or WP_046843051.1

5. 3 hydroxyacyl CoA dehydratase  3 hydroxybutanoyl CoA (ECOAH1_2)
   S 3 Hydroxybutyryl CoA ⇌ Crotonoyl-CoA + H2O  (cytosol)
   Genes: WP_046844182.1

6. 2-hydroxyhepta-2,4-diene-1,7-dioate isomerase (HHDDI_1)
   2-Hydroxyhepta-2-4-dienedioate ⇌ 2-Oxohept-3-ene-1,7-dioate  (cytosol)

7. IMP cyclohydrolase (ICH), EC 3.5.4.10
   5-Formamido-1-(5-phospho-D-ribosyl)imidazole-4-carboxamide → H2O + IMP  (cytosol)
   Genes: WP_046843090.1

8. Acetohydroxy acid isomeroreductase (KARA1i), EC 1.1.1.86
   (S)-2-Acetolactate + H+ + NADPH → (R)-2,3-Dihydroxy-3-methylbutanoate + NADP+  (cytosol)
   Genes: WP_046842475.1

9. Nicotinate phosphoribosyltransferase (NCTPPRT)
   Nicotinate D-ribonucleotide + Diphosphate ⇌ H+ + Nicotinate + 5-Phospho-alpha-D-ribose 1-diphosphate  (cytosol)

10. Phosphoglycerate kinase (PGK_1)
   3-Phospho-D-glyceroyl phosphate + ADP ⇌ 3-Phospho-D-glycerate + ATP  (cytosol)
   Genes: WP_046842446.1

11. Phosphoglycerate mutase (PGM_1), EC 5.4.2.12
   3-Phospho-D-glycerate ⇌ D-Glycerate 2-phosphate  (cytosol)
   Genes: WP_046842684.1

12. PPGKr, EC 3.1.3.9
   D-Glucose 6-phosphate + H2O → D-Glucose + Phosphate  (cytosol)
   Genes: WP_046842329.1

13. SCYSSL (SCYSSL_1)
   2 Reduced glutathione + S-Sulfo-L-cysteine ⇌ L-Cysteine + Oxidized glutathione + H+ + Sulfite  (cytosol)

14. Biomass reaction (Growth)
   0.000215957 10-Formyltetrahydrofolate + 0.497466 L-Alanine + 0.000215957 S-Adenosyl-L-methionine + 0.286451 L-Arginine + 0.233442 L-Asparagine + 0.233442 L-Aspartate + 52.4155 ATP + 0.00504062 Calcium + 0.00504062 Chloride + 0.000557809 CoA + 9.68419e-05 Co2+ + 0.129292 CTP + 0.000686609 Cu2+ + 0.0886878 L-Cysteine + 0.0253397 DATP + 0.0261638 DCTP + 0.0261638 DGTP + 0.0253397 DTTP + 0.000215957 FAD + 0.00650293 Fe2+ + 0.00756142 Fe3+ + 0.254849 L-Glutamine + 0.254849 L-Glutamate + 0.59329 Glycine + 0.208303 GTP + 47.0666 H2O + 0.0917461 L-Histidine + 0.281354 L-Isoleucine + 0.189029 Potassium + 0.436303 L-Leucine + 0.332324 L-Lysine + 0.148832 L-Methionine + 0.00840103 Magnesium + 0.000215957 5,10-Methylenetetrahydrofolate + 0.000669178 Mn2+ + 9.68419e-05 Menaquinol 8 + 0.00177318 NAD+ + 0.000432883 NADP+ + 0.179414 L-Phenylalanine + 0.214074 L-Proline + 0.000215957 Pyridoxal 5'-phosphate + 0.000215957 Riboflavin + 0.208977 L-Serine + 0.004201 Sulfate + 0.000215957 5,6,7,8-Tetrahydrofolate + 0.000215957 Thiamine diphosphate + 0.245675 L-Threonine + 0.0550478 L-Tryptophan + 0.133541 L-Tyrosine + 0.0968419 Undecaprenyl-diphospho-N-acetylmuramoyl-(N-acetylglucosamine)-L-ala-D-glu-meso-2,6-diaminopimeloyl-D-ala-D-ala + 0.139553 UTP + 0.409798 L-Valine + 0.000330231 Zinc → 52.2462 ADP + 52.2462 H+ + 52.242 Phosphate + 0.749462 Diphosphate  (cytosol)

15. L-alanine dehydrogenase (ALAD_syn), EC 1.4.1.1
   H+ + NADH + Ammonium + Pyruvate → L-Alanine + H2O + NAD+  (cytosol)
   Genes: WP_046844320.1

16. Cystathionine g lyase (CYSTGL_1)
   H2O + L Cystathionine → 2-Oxobutanoate + L-Cysteine + Ammonium  (cytosol)
   Genes: WP_052751034.1

17. Cystathionine b lyase (CYSTL_1)
   H2O + L Cystathionine → L-Homocysteine + Ammonium + Pyruvate  (cytosol)
   Genes: WP_052751034.1

18. Cystathionine b synthase (CYSTS_2)
   L-Homocysteine + L-Serine → H2O + L Cystathionine  (cytosol)